CTP biosynthesis via de novo pathway in Quadrisphaera granulorum

Class: Pyrimidine metabolism. Proteins placed by automatic annotation (unreviewed entries).

Sub-pathway: UDP from UMP (UMPK route)
Step 1 of 1: UMP kinase (EC 2.7.4.22). Genes: pyrH (BXY45_101390, A0A316AFQ2)
  UMP + ATP = UDP + ADP [RHEA:24400]

Sub-pathway: CTP from UDP
Step 2 of 2: CTP synthase (glutamine hydrolyzing) (EC 6.3.4.2). Genes: pyrG (BXY45_12611, A0A315ZVC6)
  UTP + L-glutamine + ATP + H2O = CTP + L-glutamate + ADP + phosphate + 2 H(+) [RHEA:26426]
  L-glutamine + H2O = L-glutamate + NH4(+) [RHEA:15889]
  UTP + NH4(+) + ATP = CTP + ADP + phosphate + 2 H(+) [RHEA:16597]
